Degradation of flavonoids - Marivirga tractuosa
KEGG pathway mtt00946
Organism: Marivirga tractuosa (Prokaryotes > Bacteria > Bacteroidota > Marivirga)
Genes are placed on KEGG's reference pathway by orthology. The organism may not use every step.
Class: Metabolism > Biosynthesis of other secondary metabolites

[Reactions]
  Daidzin => Daidzein. Daidzin + H2O <=> Daidzein + beta-D-Glucose (R13051, EC 3.2.1.21). Catalysed by beta-glucosidase: Ftrac_0157, Ftrac_1799.
  Genistin => Genistein. Genistin + H2O <=> Genistein + beta-D-Glucose (R13052, EC 3.2.1.21). Catalysed by beta-glucosidase: Ftrac_0157, Ftrac_1799.
  Isoquercitrin => Quercetin. Isoquercitrin + H2O <=> Quercetin + beta-D-Glucose (R13065, EC 3.2.1.21). Catalysed by beta-glucosidase: Ftrac_0157, Ftrac_1799.
  Naringenin 7-O-beta-D-glucoside => Naringenin. Naringenin 7-O-beta-D-glucoside + H2O <=> Naringenin + beta-D-Glucose (R13081, EC 3.2.1.21). Catalysed by beta-glucosidase: Ftrac_0157, Ftrac_1799.
